DUMP biosynthesis in Ammonifex thiophilus

Class: Pyrimidine metabolism. Proteins placed by automatic annotation (unreviewed entries).

Sub-pathway: dUMP from dCTP (dUTP route)
Step 2 of 2: dUTP diphosphatase (EC 3.6.1.23). Genes: dut (DXX99_07175, A0A3D8P3Z2)
  dUTP + H2O = dUMP + diphosphate + H(+) [RHEA:10248]
